Organism: Solanum tuberosum
Source: MapMan bin assignment (Mercator4 v7, UniTato)

Genes assigned to this bin (3):
- Soltu.DM.02G003070
- Soltu.DM.02G012940
- Soltu.DM.04G018770

MapMan bin: Cytoskeleton organisation > nuclear dynamics > nuclear movement > regulatory protein *(WAP)
Identifier: 20.4.3.3
Parent bin: Cytoskeleton organisation > nuclear dynamics > nuclear movement
